Gut microbiome atlas model msp_0826: Tryptophan metabolism
Organism: unclassified Anaeroplasmataceae (metagenomic species pangenome msp_0826)
4 reactions.
The model file names no subsystems; reactions are grouped by the subsystem or pathway that their identifiers have in BiGG, VMH, KEGG or MetaCyc, so a group may be only a fragment of its pathway.

reaction | equation | compartment | EC | gene rule | PMID
N-Formylanthranilate amidohydrolase | H2O + Formylanthranilate ⇌ Formate + H+ + Anthranilate | cytosol | 3.5.1.9 | - | -
N-Formyl-L-kynurenine amidohydrolase | H2O + N-Formylkynurenine ⇌ Formate + H+ + L-Kynurenine | cytosol | 3.5.1.9 | - | -
Aryl-formylamine amidohydrolase | H2O + 5-Hydroxy-N-formylkynurenine ⇌ Formate + H+ + 5-Hydroxykynurenine | cytosol | 3.5.1.9 | - | -
Hydorogen-peroxide:hydrogen-peroxide oxidoreductase | 4 O2 + 2 3-Hydroxyanthranilate → 2 H2O2 + 2 O2- + Cinnavalininate | cytosol | 1.11.1.6 | - | -